# Ribosome - Acholeplasma oculi
KEGG pathway aoc03010
Organism: Acholeplasma oculi (Prokaryotes > Bacteria > Mycoplasmatota > Acholeplasma)
Projected from a reference pathway through KEGG orthologs, so not all of it need apply to this organism.
Class: Genetic Information Processing > Translation

## Genes
  16S_rRNA-1: 16S ribosomal RNA [K01977]
  16S_rRNA-2: 16S ribosomal RNA [K01977]
  23S_rRNA-1: 23S ribosomal RNA [K01980]
  23S_rRNA-2: 23S ribosomal RNA [K01980]
  5S_rRNA-1: 5S ribosomal RNA [K01985]
  5S_rRNA-2: 5S ribosomal RNA [K01985]
  rpsA (Aocu_09960): 30S ribosomal protein S1 [K02945]
  rpsB (Aocu_03340): 30S ribosomal protein S2 [K02967]
  rpsC (Aocu_13630): 30S ribosomal protein S3 [K02982]
  rpsD (Aocu_02950): 30S ribosomal protein S4 [K02986]
  rpsE (Aocu_13520): 30S ribosomal protein S5 [K02988]
  rpsF (Aocu_12730): 30S ribosomal protein S6 [K02990]
  rpsG (Aocu_12800): 30S ribosomal protein S7 [K02992]
  rpsH (Aocu_13550): 30S ribosomal protein S8 [K02994]
  rpsI (Aocu_13170): 30S ribosomal protein S9 [K02996]
  rpsJ (Aocu_13700): 30S ribosomal protein S10 [K02946]
  rpsK (Aocu_13440): 30S ribosomal protein S11 [K02948]
  rpsL (Aocu_12810): 30S ribosomal protein S12 [K02950]
  rpsM (Aocu_13450): 30S ribosomal protein S13 [K02952]
  rpsN (Aocu_13560): 30S ribosomal protein S14 [K02954]
  rpsO (Aocu_09160): 30S ribosomal protein S15 [K02956]
  rpsP (Aocu_03040): 30S ribosomal protein S16 [K02959]
  rpsQ (Aocu_13600): 30S ribosomal protein S17 [K02961]
  rpsR (Aocu_12710): 30S ribosomal protein S18 [K02963]
  rpsS (Aocu_13650): 30S ribosomal protein S19 [K02965]
  rpsT (Aocu_10170): 30S ribosomal protein S20 [K02968]
  rpsU (Aocu_05270): 30S ribosomal protein S21 [K02970]
  rplA (Aocu_12910): 50S ribosomal protein L1 [K02863]
  rplB (Aocu_13660): 50S ribosomal protein L2 [K02886]
  rplC (Aocu_13690): 50S ribosomal protein L3 [K02906]
  rplD (Aocu_13680): 50S ribosomal protein L4 [K02926]
  rplE (Aocu_13570): 50S ribosomal protein L5 [K02931]
  rplF (Aocu_13540): 50S ribosomal protein L6 [K02933]
  rplJ (Aocu_12900): 50S ribosomal protein L10 [K02864]
  rplK (Aocu_12920): 50S ribosomal protein L11 [K02867]
  rplL (Aocu_12890): 50S ribosomal protein L7/L12 [K02935]
  rplM (Aocu_13180): 50S ribosomal protein L13 [K02871]
  rplN (Aocu_13590): 50S ribosomal protein L14 [K02874]
  rplO (Aocu_13500): 50S ribosomal protein L15 [K02876]
  rplP (Aocu_13620): 50S ribosomal protein L16 [K02878]
  rplQ (Aocu_13420): 50S ribosomal protein L17 [K02879]
  rplR (Aocu_13530): 50S ribosomal protein L18 [K02881]
  rplS (Aocu_03080): 50S ribosomal protein L19 [K02884]
  rplT (Aocu_09470): 50S ribosomal protein L20 [K02887]
  rplU (Aocu_10730): 50S ribosomal protein L21 [K02888]
  rplV (Aocu_13640): 50S ribosomal protein L22 [K02890]
  rplW (Aocu_13670): 50S ribosomal protein L23 [K02892]
  rplX (Aocu_13580): 50S ribosomal protein L24 [K02895]
  rpmA (Aocu_10710): 50S ribosomal protein L27 [K02899]
  rpmB (Aocu_12060): 50S ribosomal protein L28 [K02902]
  rpmC (Aocu_13610): 50S ribosomal protein L29 [K02904]
  rpmD (Aocu_13510): 50S ribosomal protein L30 [K02907]
  rpmE (Aocu_13850): 50S ribosomal protein L31 [K02909]
  rpmF (Aocu_06920): 50S ribosomal protein L32 [K02911]
  rpmG (Aocu_13080): 50S ribosomal protein L33 [K02913]
  rpmH (Aocu_14710): 50S ribosomal protein L34 [K02914]
  rpmI (Aocu_09480): 50S ribosomal protein L35 [K02916]
